IMP biosynthesis via de novo pathway in Bifidobacterium longum NCC2705

Class: Purine metabolism. Proteins placed by automatic annotation (unreviewed entries).

Sub-pathway: 5-amino-1-(5-phospho-D-ribosyl)imidazole-4-carboxylate from 5-amino-1-(5-phospho-D-ribosyl)imidazole (N5-CAIR route)
Step 1 of 2: 5-(carboxyamino)imidazole ribonucleotide synthase (EC 6.3.4.18). Genes: purK (BL1129, Q8G588)
  5-amino-1-(5-phospho-beta-D-ribosyl)imidazole + hydrogencarbonate + ATP = 5-carboxyamino-1-(5-phospho-D-ribosyl)imidazole + ADP + phosphate + 2 H(+) [RHEA:19317]
Step 2 of 2: 5-(carboxyamino)imidazole ribonucleotide mutase (EC 5.4.99.18). Genes: purE (BL1130, Q8G587)
  5-carboxyamino-1-(5-phospho-D-ribosyl)imidazole + H(+) = 5-amino-1-(5-phospho-D-ribosyl)imidazole-4-carboxylate [RHEA:13193]

Sub-pathway: N(1)-(5-phospho-D-ribosyl)glycinamide from 5-phospho-alpha-D-ribose 1-diphosphate
Step 1 of 2: amidophosphoribosyltransferase (EC 2.4.2.14). Genes: purF (BL1121, Q8CWF4)
  5-phospho-beta-D-ribosylamine + L-glutamate + diphosphate = 5-phospho-alpha-D-ribose 1-diphosphate + L-glutamine + H2O [RHEA:14905]
Step 2 of 2: phosphoribosylamine--glycine ligase (EC 6.3.4.13). Genes: purD (BL1123, Q8G594)
  5-phospho-beta-D-ribosylamine + glycine + ATP = N(1)-(5-phospho-beta-D-ribosyl)glycinamide + ADP + phosphate + H(+) [RHEA:17453]
